Organism: Ploceus nigricollis. Proteins placed by automatic annotation (unreviewed entries).

Member: palmitoyl-CoA hydrolase (EC 3.1.2.2). Genes: Acot11 (PLONIG_R09595, A0A7L0YPC2)
  hexadecanoyl-CoA + H2O = hexadecanoate + CoA + H(+) [RHEA:16645]
  tetradecanoyl-CoA + H2O = tetradecanoate + CoA + H(+) [RHEA:40119]
  dodecanoyl-CoA + H2O = dodecanoate + CoA + H(+) [RHEA:30135]
  butanoyl-CoA + H2O = butanoate + CoA + H(+) [RHEA:40111]
Other members. Genes: Tmem189 (PLONIG_R04517, A0A7L0Y507)

Pathway: fatty acid metabolism (lipid metabolism) in Ploceus nigricollis.
